EMBL GEMs Ectothiorhodospira mobilis DSM 4180: Transport, Outer Membrane
Organism: Ectothiorhodospira mobilis DSM 4180
21 reactions and 7 genes.
The model file names no subsystems; reactions are grouped by the subsystem or pathway that their identifiers have in BiGG, VMH, KEGG or MetaCyc, so a group may be only a fragment of its pathway.

1. 3-methylbutanoic acid transport via diffusion (extracellular to periplasm) (3MBtex)
   3-Methylbutanoic acid [extracellular space] ⇌ 3-Methylbutanoic acid [periplasm]
   Genes: WP_090484616.1 or WP_090484798.1

2. 3OXOADPt LPAREN ex RPAREN (3OXOADPt_ex)
   3-Oxoadipate [extracellular space] ⇌ 3-Oxoadipate [periplasm]

3. 4-Hydroxybenzoate transport (extracellular) (4HBZtex)
   4-Hydroxybenzoate [extracellular space] ⇌ 4-Hydroxybenzoate [periplasm]
   Genes: WP_090484616.1 or WP_090484798.1

4. Fe-enterobactin transport via ton system (extracellular) (FEENTERtonex)
   Fe-enterobactin [extracellular space] + H+ [periplasm] → H+ [cytosol] + Fe-enterobactin [periplasm]

5. Guanine transport via diffusion (extracellular to periplasm) (GUAtex)
   Guanine [extracellular space] ⇌ Guanine [periplasm]
   Genes: WP_090484616.1 or WP_090484798.1

6. Hexadecanoate transport via facilitated irreversible diffusion (extracellular to periplasm) (HDCAtexi)
   Hexadecanoate (n-C16:0) [extracellular space] → Hexadecanoate (n-C16:0) [periplasm]
   Genes: WP_090483712.1 or WP_090485394.1

7. Hexadecenoate transport via facilitated irreversible diffusion (extracellular to periplasm) (HDCEAtexi)
   Hexadecenoate (n-C16:1) [extracellular space] → Hexadecenoate (n-C16:1) [periplasm]
   Genes: WP_090483712.1 or WP_090485394.1

8. 4-hydroxyphenylacetate transport via diffusion (extracellular to periplasm) (HPAtex)
   4-Hydroxyphenylacetate [extracellular space] ⇌ 4-Hydroxyphenylacetate [periplasm]

9. Isobutyrate transport via diffusion (extracellular to periplasm) (IBTtex)
   Isobutyrate [extracellular space] ⇌ Isobutyrate [periplasm]
   Genes: WP_090484616.1 or WP_090484798.1

10. KDO(2)-lipid IV A transport via vector (periplasm to extracellular) (K2L4Atex)
   KDO(2)-lipid IV(A) [periplasm] → KDO(2)-lipid IV(A) [extracellular space]

11. Octadecanoate transport via facilitated irreversible diffusion (extracellular to periplasm) (OCDCAtexi)
   Octadecanoate (n-C18:0) [extracellular space] → Octadecanoate (n-C18:0) [periplasm]
   Genes: WP_090483712.1 or WP_090485394.1

12. Octadecenoate (n-C18:1) transport via facilitated irreversible diffusion (extracellular to periplasm) (OCDCEAtexi)
   Octadecenoate (n-C18:1) [extracellular space] → Octadecenoate (n-C18:1) [periplasm]
   Genes: WP_090483712.1 or WP_090485394.1

13. Oxalate:Formate antiporter (extracellular to periplasm) (OXFOtex)
   Oxalate [extracellular space] ⇌ Oxalate [periplasm]
   Genes: WP_090484616.1 or WP_090484798.1

14. Protoheme transport irreversible out via diffusion (periplasm to extracellular) (PHEMEtiex)
   Protoheme [periplasm] → Protoheme [extracellular space]

15. Toluene  outer membrane porin transport (TOLtex)
   Toluene [extracellular space] ⇌ Toluene [periplasm]
   Genes: WP_090483712.1 or WP_090484616.1 or WP_090484798.1

16. Tetradecenoate transport via facilitated irreversible diffusion (extracellular to periplasm) (TTDCEAtexi)
   Tetradecenoate (n-C14:1) [extracellular space] → Tetradecenoate (n-C14:1) [periplasm]
   Genes: WP_090483712.1 or WP_090485394.1

17. Uridine transport via diffusion (extracellular to periplasm) (URItex)
   Uridine [extracellular space] ⇌ Uridine [periplasm]

18. Novobiocin transport via diffusion (extracellular to periplasm) (NOVBCNtex)
   Novobiocin [extracellular space] ⇌ Novobiocin [periplasm]
   Genes: none (spontaneous)

19. Novobiocin transport via TolC system (NOVBCNtpp)
   H+ [periplasm] + Novobiocin [periplasm] → H+ [cytosol] + Novobiocin [extracellular space]
   Genes: WP_090483980.1 and WP_090483981.1 and WP_090484872.1

20. Rifampin transport via diffusion (extracellular to periplasm) (RFAMPtex)
   Rifampin [extracellular space] ⇌ Rifampin [periplasm]
   Genes: none (spontaneous)

21. Rifampin transport via TolC system (RFAMPtpp)
   H+ [periplasm] + Rifampin [periplasm] → H+ [cytosol] + Rifampin [extracellular space]
   Genes: WP_090483980.1 and WP_090483981.1 and WP_090484872.1